One subsystem of 2494702.15 (emmamglass/ProbioticsAndWomensHealth), a genome-scale metabolic model of Enterobacter huaxiensis: 11 reactions and 5 genes.
The model file names no subsystems; reactions are grouped by the subsystem or pathway that their identifiers have in BiGG, VMH, KEGG or MetaCyc, so a group may be only a fragment of its pathway.
Gene identifiers with a prefix, such as rpi:Rpic_1366, appear to be sequence matches in KEGG and can belong to other species.

1. rxn03603, EC 1.14.12.-
   Toluate + NADPH + O2 + H+ => 4-Methylcyclohexa-3,5-diene-1,2-cis-diol-1-carboxylic acid + NADP  (cytosol)
   Genes: rpi:Rpic_1366

2. rxn03728, EC 1.14.12.-
   o-Toluate + NADH + O2 + H+ => 1,2-Dihydroxy-6-methylcyclohexa-3,5-dienecarboxylate + NAD  (cytosol)
   Genes: rpi:Rpic_1366

3. benzoate 1,2-dioxygenase, EC 1.14.12.-
   NADH + O2 + H+ + Toluate => 4-Methylcyclohexa-3,5-diene-1,2-cis-diol-1-carboxylic acid + NAD  (cytosol)
   Genes: rpi:Rpic_1366

4. benzoate 1,2-dioxygenase, EC 1.14.12.-
   m-toluate + NADH + O2 + H+ => 1,2-Dihydroxy-3-methylcyclohexa-3,5-dienecarboxylate + NAD  (cytosol)
   Genes: rpi:Rpic_1366

5. toluene monooxygenase (pWW0), EC 1.14.15.-
   m-Xylene + NADH + O2 + H+ => 3-methylbenzylalcohol + H2O + NAD  (cytosol)
   Genes: ag:AAA26027

6. toluene monooxygenase (pWW0), EC 1.14.15.-
   p-Xylene + NADH + O2 + H+ => 4-Tolylcarbinol + H2O + NAD  (cytosol)
   Genes: ag:AAA26027

7. rxn03742, EC 1.14.15.-
   o-Xylene + NADH + O2 + H+ => 2-Methylbenzyl alcohol + H2O + NAD  (cytosol)
   Genes: ag:AAA26027

8. rxn03562, EC 1.13.11.-
   2,3-Dihydroxy-p-cumate + O2 => 2-Hydroxy-3-carboxy-6-oxo-7-methylocta-2,4-dienoate + H+  (cytosol)
   Genes: rdi:CMV14_03920

9. 2-Hydroxy-5-Methyl-Cis,Cis-Muconate 2-Oxo-5-Methyl-Cis-Muconate Isomerase, EC 5.3.2.-
   2-Hydroxy-5-methyl-cis,cis-muconate <=> 2-Oxo-5-methyl-cis-muconate  (cytosol)
   Genes: leh:C3F35_00030

10. 4-Methylcatechol:oxygen 2,3-oxidoreductase(decyclizing), EC 1.13.11.2
   4-Methylcatechol + O2 => 2-Hydroxy-5-methyl-cis,cis-muconic semialdehyde + H+  (cytosol)
   Genes: tro:trd_A0934

11. 3-Methylcatechol:oxygen 2,3-oxidoreductase(decyclizing), EC 1.13.11.2
   O2 + 3-Methylcatechol => 2-Hydroxy-6-oxo-hept-2,4-dienoate + H+  (cytosol)
   Genes: tro:trd_A0934

Genes: rpi:Rpic_1366, ag:AAA26027, rdi:CMV14_03920, leh:C3F35_00030, tro:trd_A0934

Subsystem: Xylene degradation